L-lysine degradation via saccharopine pathway in Marinobacter persicus

Class: Amino-acid degradation. Proteins placed by automatic annotation (unreviewed entries).

Sub-pathway: glutaryl-CoA from L-lysine
Step 6 of 6: dihydrolipoyllysine-residue succinyltransferase (EC 2.3.1.61). Genes: SAMN05216429_109175 (A0A1I3WEZ5)
  N(6)-[(R)-dihydrolipoyl]-L-lysyl-[protein] + succinyl-CoA = N(6)-[(R)-S(8)-succinyldihydrolipoyl]-L-lysyl-[protein] + CoA [RHEA:15213]
